Dram2
Organism: Rattus norvegicus (translated from human by orthology)
Evidence: text mining, prediction, high-throughput screens or automatic expansion of pathway diagrams; not curated as such by hand
Identifier: Q5BK09
Protein name: DNA damage-regulated autophagy modulator protein 2

Text-mined or predicted regulation:
Transcription factors without a cited paper, each regulates transcription of Dram2: Ebf1, Ep300, Mef2a, Sp1, Spi1, Tcf12 [ENCODE-distal]; Esr1, Foxa1, Hnf4a [PAZAR, DoRothEA confidence D]